Tetrahydrofolate interconversion in Arthrobacter ulcerisalmonis

Class: One-carbon metabolism. Proteins placed by automatic annotation (unreviewed entries).

Member: glycine hydroxymethyltransferase (EC 2.1.2.1). Genes: glyA2_1 (PSET11_00267, A0A3P5WB35), glyA2_2 (PSET11_02105, A0A3P5XC54), glyA1 (PSET11_01932, A0A3P5XIX1)
  (6R)-5,10-methylene-5,6,7,8-tetrahydrofolate + glycine + H2O = (6S)-5,6,7,8-tetrahydrofolate + L-serine [RHEA:15481]
Member: methylenetetrahydrofolate reductase (NADH) (EC 1.5.1.54); methylenetetrahydrofolate reductase [NAD(P)H] (EC 1.5.1.20). Genes: metF (PSET11_03226, A0A3P5XY82)
  (6S)-5-methyl-5,6,7,8-tetrahydrofolate + NAD(+) = (6R)-5,10-methylene-5,6,7,8-tetrahydrofolate + NADH + H(+) [RHEA:19821]
Member: formate--tetrahydrofolate ligase (EC 6.3.4.3). Genes: fhs (PSET11_01788, A0A3P5WYL4)
  (6S)-5,6,7,8-tetrahydrofolate + formate + ATP = (6R)-10-formyltetrahydrofolate + ADP + phosphate [RHEA:20221]
Member: methylenetetrahydrofolate dehydrogenase (NADP(+)) (EC 1.5.1.5); methenyltetrahydrofolate cyclohydrolase (EC 3.5.4.9). Genes: folD (PSET11_01933, A0A3P5X046)
  (6R)-5,10-methylene-5,6,7,8-tetrahydrofolate + NADP(+) = (6R)-5,10-methenyltetrahydrofolate + NADPH [RHEA:22812]
  (6R)-5,10-methenyltetrahydrofolate + H2O = (6R)-10-formyltetrahydrofolate + H(+) [RHEA:23700]
